# Base excision repair - Christiangramia sp. OXR-203
KEGG pathway chrn03410
Organism: Christiangramia sp. OXR-203 (Prokaryotes > Bacteria > Bacteroidota > Christiangramia)
Derived from the reference map by orthology, which does not show that the pathway is active here.
Only part of this genome's gene assignments is listed here.
Class: Genetic Information Processing > Replication and repair

Genes:
* ung (T8I65_08045): uracil-DNA glycosylase [K03648; EC 3.2.2.27]
